L-valine degradation in Streptomyces griseorubiginosus

Class: Amino-acid degradation. Proteins placed by automatic annotation (unreviewed entries).

Member: valine dehydrogenase (NAD(+)) (EC 1.4.1.23). Genes: AQJ54_42265 (A0A124HVG3)
  L-valine + NAD(+) + H2O = 3-methyl-2-oxobutanoate + NH4(+) + NADH + H(+) [RHEA:30763]
